L-lysine biosynthesis via DAP pathway in Psychrobacter phenylpyruvicus

Class: Amino-acid biosynthesis. Proteins placed by automatic annotation (unreviewed entries).

Sub-pathway: (S)-tetrahydrodipicolinate from L-aspartate
Step 1 of 4: aspartate kinase (EC 2.7.2.4). Genes: lysC_1 (NCTC10526_00774, A0A379LKM1), lysC_3 (NCTC10526_02932, A0A379LPV7)
  L-aspartate + ATP = 4-phospho-L-aspartate + ADP [RHEA:23776]
Step 2 of 4: aspartate-semialdehyde dehydrogenase (EC 1.2.1.11). Genes: asd (NCTC10526_00534, A0A379LID2)
  L-aspartate 4-semialdehyde + phosphate + NADP(+) = 4-phospho-L-aspartate + NADPH + H(+) [RHEA:24284]
Step 3 of 4: 4-hydroxy-tetrahydrodipicolinate synthase (EC 4.3.3.7). Genes: dapA (NCTC10526_00125, A0A379LH84)
  L-aspartate 4-semialdehyde + pyruvate = (2S,4S)-4-hydroxy-2,3,4,5-tetrahydrodipicolinate + H2O + H(+) [RHEA:34171]
Step 4 of 4: 4-hydroxy-tetrahydrodipicolinate reductase (EC 1.17.1.8). Genes: dapB (NCTC10526_02420, A0A379LN64)
  (S)-2,3,4,5-tetrahydrodipicolinate + NADP(+) + H2O = (2S,4S)-4-hydroxy-2,3,4,5-tetrahydrodipicolinate + NADPH + H(+) [RHEA:35331]
  (S)-2,3,4,5-tetrahydrodipicolinate + NAD(+) + H2O = (2S,4S)-4-hydroxy-2,3,4,5-tetrahydrodipicolinate + NADH + H(+) [RHEA:35323]

Sub-pathway: DL-2,6-diaminopimelate from (S)-tetrahydrodipicolinate
Step 1 of 1: diaminopimelate dehydrogenase (EC 1.4.1.16). Genes: ddh (NCTC10526_01675, A0A379LNI4)
  meso-2,6-diaminopimelate + NADP(+) + H2O = (S)-2-amino-6-oxoheptanedioate + NH4(+) + NADPH + H(+) [RHEA:13561]

Sub-pathway: LL-2,6-diaminopimelate from (S)-tetrahydrodipicolinate (succinylase route)
Step 1 of 3: 2,3,4,5-tetrahydropyridine-2,6-dicarboxylate N-succinyltransferase (EC 2.3.1.117). Genes: dapD (NCTC10526_01486, A0A379LKJ8)
  (S)-2,3,4,5-tetrahydrodipicolinate + succinyl-CoA + H2O = (S)-2-succinylamino-6-oxoheptanedioate + CoA [RHEA:17325]
Step 3 of 3: succinyl-diaminopimelate desuccinylase (EC 3.5.1.18). Genes: dapE (NCTC10526_01719, A0A379LLD7)
  N-succinyl-(2S,6S)-2,6-diaminopimelate + H2O = (2S,6S)-2,6-diaminopimelate + succinate [RHEA:22608]

Sub-pathway: DL-2,6-diaminopimelate from LL-2,6-diaminopimelate
Step 1 of 1: diaminopimelate epimerase (EC 5.1.1.7). Genes: dapF (NCTC10526_02045, A0A379LM96)
  (2S,6S)-2,6-diaminopimelate = meso-2,6-diaminopimelate [RHEA:15393]

Sub-pathway: L-lysine from DL-2,6-diaminopimelate
Step 1 of 1: diaminopimelate decarboxylase (EC 4.1.1.20). Genes: lysA (NCTC10526_02046, A0A379LM36)
  meso-2,6-diaminopimelate + H(+) = L-lysine + CO2 [RHEA:15101]
